MapMan bin: Cell wall organisation > pectin > homogalacturonan > modification and degradation > pectin methylesterase
Species: Hordeum vulgare
Database: MapMan bin assignment (PLAZA 5.0)
Identifier: 21.3.1.2.1
Parent bin: Cell wall organisation > pectin > homogalacturonan > modification and degradation

Genes assigned to this bin (38):
- Horvu_MOREX_1H01G303200
- Horvu_MOREX_1H01G373800
- Horvu_MOREX_1H01G402400
- Horvu_MOREX_1H01G487400
- Horvu_MOREX_1H01G604300
- Horvu_MOREX_2H01G097900
- Horvu_MOREX_2H01G110400
- Horvu_MOREX_2H01G122300
- Horvu_MOREX_2H01G137500
- Horvu_MOREX_2H01G137600
- Horvu_MOREX_2H01G157900
- Horvu_MOREX_2H01G158000
- Horvu_MOREX_2H01G216100
- Horvu_MOREX_2H01G457300
- Horvu_MOREX_2H01G479700
- Horvu_MOREX_2H01G595200
- Horvu_MOREX_2H01G717200
- Horvu_MOREX_3H01G136300
- Horvu_MOREX_3H01G214900
- Horvu_MOREX_3H01G231400
- Horvu_MOREX_3H01G334400
- Horvu_MOREX_3H01G470800
- Horvu_MOREX_3H01G568700
- Horvu_MOREX_3H01G710500
- Horvu_MOREX_4H01G187600
- Horvu_MOREX_4H01G187700
- Horvu_MOREX_4H01G187800
- Horvu_MOREX_4H01G299500
- Horvu_MOREX_4H01G425100
- Horvu_MOREX_5H01G059400
- Horvu_MOREX_5H01G141600
- Horvu_MOREX_5H01G363600
- Horvu_MOREX_5H01G638900
- Horvu_MOREX_6H01G521100
- Horvu_MOREX_6H01G529100
- Horvu_MOREX_7H01G132400
- Horvu_MOREX_7H01G177900
- Horvu_MOREX_7H01G438100
